Organism: Pseudohongiella spirulinae. Proteins placed by automatic annotation (unreviewed entries).

Sub-pathway: 3-deoxy-D-manno-octulosonate from D-ribulose 5-phosphate
Step 2 of 3: 3-deoxy-8-phosphooctulonate synthase (EC 2.5.1.55). Genes: kdsA (PS2015_1399, A0A0S2KCK2)
  D-arabinose 5-phosphate + phosphoenolpyruvate + H2O = 3-deoxy-alpha-D-manno-2-octulosonate-8-phosphate + phosphate [RHEA:14053]

Pathway: 3-deoxy-D-manno-octulosonate biosynthesis (carbohydrate biosynthesis) in Pseudohongiella spirulinae.
